A KEGG organism pathway
Organism: Phenylobacterium parvum (Prokaryotes > Bacteria > Alphaproteobacteria > Phenylobacterium)
Derived from the reference map by orthology, which does not show that the pathway is active here.
Only part of this genome's gene assignments is listed here.

## Reaction sequence 1 (genes listed for only part of it)
1. L-Aspartate => Iminoaspartate. L-Aspartate + Oxygen <=> Iminoaspartate + Hydrogen peroxide (R00481, EC 1.4.3.16). Catalysed by L-aspartate oxidase: HYN04_03770.
2. Iminoaspartate => Quinolinate. Reaction R04292.
3. Quinolinate => Nicotinate D-ribonucleotide. Nicotinate D-ribonucleotide + Diphosphate + CO2 <=> Quinolinate + 5-Phospho-alpha-D-ribose 1-diphosphate (R03348, EC 2.4.2.19). Catalysed by nicotinate-nucleotide pyrophosphorylase (carboxylating): nadC (HYN04_03765).
4. Nicotinate D-ribonucleotide <=> Deamino-NAD+. ATP + Nicotinate D-ribonucleotide <=> Diphosphate + Deamino-NAD+ (R03005, EC 2.7.7.18). Catalysed by nicotinate-nucleotide adenylyltransferase: HYN04_00825.
5. Deamino-NAD+ => NAD+. Reaction R00189 or R00257.

## Further reactions
Succinate semialdehyde => Succinate. Succinate semialdehyde + NAD+ + H2O <=> Succinate + NADH + H+ (R00713, EC 1.2.1.16). Catalysed by succinate-semialdehyde dehydrogenase / glutarate-semialdehyde dehydrogenase: HYN04_12145.
Succinate semialdehyde => Succinate. Succinate semialdehyde + NADP+ + H2O <=> Succinate + NADPH + H+ (R00714, EC 1.2.1.16, 1.2.1.79). Catalysed by succinate-semialdehyde dehydrogenase / glutarate-semialdehyde dehydrogenase: HYN04_12145.
Nicotinate D-ribonucleotide => Nicotinate D-ribonucleoside. Nicotinate D-ribonucleotide + H2O <=> Nicotinate D-ribonucleoside + Orthophosphate (R03346, EC 3.1.3.5). Catalysed by 5'/3'-nucleotidase: HYN04_07805.
Deamino-NAD+ => Nicotinate D-ribonucleotide. Deamino-NAD+ + H2O <=> AMP + Nicotinate D-ribonucleotide (R03004, EC 3.6.1.22, 3.6.1.9). Catalysed by NAD+ diphosphatase: HYN04_11480; nucleoside triphosphate diphosphatase: HYN04_06710.
NAD+ => Nicotinamide D-ribonucleotide. NAD+ + H2O <=> AMP + Nicotinamide D-ribonucleotide (R00103, EC 3.6.1.22, 3.6.1.9). Catalysed by NAD+ diphosphatase: HYN04_11480; nucleoside triphosphate diphosphatase: HYN04_06710.
Nicotinamide D-ribonucleotide <=> NAD+. ATP + Nicotinamide D-ribonucleotide <=> Diphosphate + NAD+ (R00137, EC 2.7.7.18). Catalysed by nicotinate-nucleotide adenylyltransferase: HYN04_00825.
Nicotinamide D-ribonucleotide => Nicotinamide-beta-riboside. Nicotinamide D-ribonucleotide + H2O <=> Nicotinamide-beta-riboside + Orthophosphate (R02323, EC 3.1.3.5). Catalysed by 5'/3'-nucleotidase: HYN04_07805.

Name of this pathway: Nicotinate and nicotinamide metabolism - Phenylobacterium parvum
KEGG pathway phb00760
Class: Metabolism > Metabolism of cofactors and vitamins
